MapMan bin: Redox homeostasis > ascorbate-based redox regulation > dehydroascorbate reductase (DHAR)
Species: Tripterygium wilfordii
Database: MapMan bin assignment (PLAZA 5.0)
Identifier: 10.5.3
Parent bin: Redox homeostasis > ascorbate-based redox regulation

Genes assigned to this bin (4):
TWI15G1031, TWI53G0262, TWI38G2404, TWI74G0910
